Glycogen metabolism in Laodelphax striatellus

Class: Glycan biosynthesis. Proteins placed by automatic annotation (unreviewed entries).

Other members. Genes: LSTR_LSTR012435 (A0A482WED9), LSTR_LSTR012258 (A0A482WKY6)
